Organism: Mus musculus

Inferred computationally, by protein orthology, from the curated human pathway; names of forms and residue numbers follow that pathway's proteins.

Steps, following the curated links (steps without a link are placed after those that make their inputs):

Reaction 1: HMOX1 localizes to the mitochondrion
Inputs: HMOX1 dimer [endoplasmic reticulum membrane]
Outputs: HMOX1 dimer [mitochondrial outer membrane]
Where:
  HMOX1 dimer = complex of 2 HMOX1
Evidence (PubMed): 16672635

Reaction 2: HM13 cleaves HMOX1 dimer
Inputs: HMOX1 dimer [endoplasmic reticulum membrane]
Outputs: 2 Hmox1 [cytosol]
Enzyme or catalyst: Hm13 (H13) [endoplasmic reticulum membrane], aspartic endopeptidase activity, intramembrane cleaving (EC 3.4.23)
Evidence (PubMed): 29155886, 24958774
Followed by: step 3

Reaction 3: HMOX1 localizes to the nucleus
Inputs: Hmox1 [cytosol]
Outputs: Hmox1 [nucleoplasm]
Evidence (PubMed): 17430897

Genes (2): H13, Hmox1

Name of the pathway: Regulation of HMOX1 expression and activity
Reactome R-MMU-9707587; GO: cellular response to oxidative stress (GO:0034599)

Part of: Cytoprotection by HMOX1

Evidence (PubMed): 16601269, 29775961, 29155886, 32849503